Ubiquinone biosynthesis in Nitrosomonas eutropha C91

Class: Cofactor biosynthesis. Proteins placed by automatic annotation (unreviewed entries).

Member: 2-methoxy-6-polyprenyl-1,4-benzoquinol methylase (EC 2.1.1.201); demethylmenaquinone methyltransferase (EC 2.1.1.163). Genes: ubiE (Neut_1436, Q0AG50)
  a 2-methoxy-6-(all-trans-polyprenyl)benzene-1,4-diol + S-adenosyl-L-methionine = a 5-methoxy-2-methyl-3-(all-trans-polyprenyl)benzene-1,4-diol + S-adenosyl-L-homocysteine + H(+) [RHEA:28286]
  a 2-demethylmenaquinol + S-adenosyl-L-methionine = a menaquinol + S-adenosyl-L-homocysteine + H(+) [RHEA:42640]
Member: 3-demethylubiquinol 3-O-methyltransferase (EC 2.1.1.64); 2-polyprenyl-6-hydroxyphenol methylase (EC 2.1.1.222). Genes: ubiG (Neut_2507, Q0AD71)
  a 3-demethylubiquinol + S-adenosyl-L-methionine = a ubiquinol + S-adenosyl-L-homocysteine + H(+) [RHEA:44380]
  a 3-(all-trans-polyprenyl)benzene-1,2-diol + S-adenosyl-L-methionine = a 2-methoxy-6-(all-trans-polyprenyl)phenol + S-adenosyl-L-homocysteine + H(+) [RHEA:31411]
Other members. Genes: ubiK (Neut_2376, Q0ADJ2), Neut_1689 (Q0AFF2), Neut_1207 (Q0AGS0), Neut_1164 (Q0AGW3)
